# Carbon fixation pathways in prokaryotes - Gilvimarinus sp. DA14
KEGG pathway gil00720
Organism: Gilvimarinus sp. DA14 (Prokaryotes > Bacteria > other Gammaproteobacteria > Gilvimarinus)
Projected from a reference pathway through KEGG orthologs, so not all of it need apply to this organism.
Only part of this genome's gene assignments is listed here.
Class: Metabolism > Energy metabolism

Carbon fixation is an important pathway for autotrophs living in various environments. Plants and cyanobacteria fix CO2 as organic compounds using solar energy mainly by the reductive pentose phosphate cycle (also called Calvin cycle, Calvin-Benson cycle, or Calvin-Benson-Bassham cycle). There are, at least, five additional carbon fixation pathways known to exist in autotrophic bacteria and archaea, which differ in reducing compounds, energy source, and oxygen sensitivity of enzymes. (i) The reductive citric acid cycle (Arnon-Buchanan cycle) is found in microaerophiles and anaerobes, such as green sulfur bacteria. In one complete turn of this cycle, four molecules of CO2 are fixed by the enzymes that are sensitive to oxygen, resulting in the production of one molecule of oxaloacetate, which is itself an intermediate of the cycle. (ii) The reductive acetyl-CoA pathway (Wood-Ljungdahl pathway) is found in strictly anaerobic bacteria and archaea (Proteobacteria, Planctomycetes, Spirochaetes, and Euryarchaeota), some of which are methane-forming. A bifunctional enzyme, carbon monoxide dehydrogenase/acetyl-CoA synthase, catalyzes the reactions from CO2 to CO and from CO2 to a methyl group, and then to generate acetyl-CoA. (iii) The 3-hydroxypropionate bicycle is found in some green non-sulphur bacteria of the family Chloroflexaceae. In one complete turn of this bicycle, three molecules of bicarbonate are converted into one molecule of pyruvate. In addition, this bicycle provides the secondary benefit of useful intermediates for biosynthesis: acetyl-CoA, glyoxylate, and succinyl-CoA. (iv) The hydroxypropionate-hydroxybutyrate cycle is found in aerobic Crenarchaeota, Acidianus, Metallosphaera, and Sulfolobales. Some of the intermediates and the carboxylation reactions are the same as in the 3-hydroxypropionate bicycle. One complete turn of this cycle generates two molecules of acetyl-CoA, one of which is reutilized in the the cycle and the other is removed for cell material biosynthesis. (v) The dicarboxylate-hydroxybutyrate cycle was named after its intermediates: succinate (a kind of dicarboxylate) and hydroxybutyrate. This cycle has been found only in Ignicoccus hospitals, a strictly anaerobic hyperthermophilic archaea. Recent genome study suggests that this cycle may exist in Desulfurococcales (to which Ignicoccus belongs) and Thermoproteales (a taxon close to the origin of archaea). The first half of the cycle, from acetyl-CoA to succinate-CoA, corresponds to the reductive citric acid cycle and the latter half of the cycle, from succinate-CoA to two molecules of acetyl-CoA, corresponds to the hydroxypropionate-hydroxybutyrate cycle.

## Reductive citrate cycle (Arnon-Buchanan cycle) (module M00173, partly present)
Step 1: Acetyl-CoA => Pyruvate. Reaction R01196 or R10866.
Step 2: Pyruvate => Phosphoenolpyruvate. Reaction R00199 or R00206.
Step 3: Phosphoenolpyruvate => Oxaloacetate. Orthophosphate + Oxaloacetate <=> H2O + Phosphoenolpyruvate + CO2 (R00345, EC 4.1.1.31). Catalysed by phosphoenolpyruvate carboxylase: ppc (NHM04_09000).
Step 4: Oxaloacetate => (S)-Malate. (S)-Malate + NAD+ <=> Oxaloacetate + NADH + H+ (R00342, EC 1.1.1.37). Catalysed by malate dehydrogenase: NHM04_17140.
Step 5: (S)-Malate <=> Fumarate. (S)-Malate <=> Fumarate + H2O (R01082, EC 4.2.1.2). Catalysed by fumarate hydratase, class I: NHM04_16430; fumarate hydratase, class II: NHM04_02100.
Step 6: Fumarate <=> Succinate. Quinone + Succinate <=> Hydroquinone + Fumarate (R02164, EC 1.3.5.1). Catalysed by succinate dehydrogenase flavoprotein subunit: sdhA (NHM04_00655); succinate dehydrogenase iron-sulfur subunit: NHM04_00660; succinate dehydrogenase cytochrome b subunit: sdhC (NHM04_00645); succinate dehydrogenase membrane anchor subunit: sdhD (NHM04_00650).
Step 7: Succinate => Succinyl-CoA. ATP + Succinate + CoA <=> ADP + Orthophosphate + Succinyl-CoA (R00405, EC 6.2.1.5). Catalysed by succinyl-CoA synthetase alpha subunit: sucD (NHM04_00685); succinyl-CoA synthetase beta subunit: sucC (NHM04_00680).
Step 8: Succinyl-CoA => 2-Oxoglutarate. Reaction R01197.
Step 9: 2-Oxoglutarate => Isocitrate. Isocitrate + NADP+ <=> 2-Oxoglutarate + CO2 + NADPH + H+ (R00267, EC 1.1.1.42). Catalysed by isocitrate dehydrogenase: NHM04_13695.
Step 10: Isocitrate => cis-Aconitate. Isocitrate <=> cis-Aconitate + H2O (R01900, EC 4.2.1.3). Catalysed by aconitate hydratase: acnA (NHM04_10385); aconitate hydratase 2 / 2-methylisocitrate dehydratase: acnB (NHM04_02775).
Step 11: cis-Aconitate => Citrate. Citrate <=> cis-Aconitate + H2O (R01325, EC 4.2.1.3). Catalysed by aconitate hydratase: acnA; aconitate hydratase 2 / 2-methylisocitrate dehydratase: acnB.
Step 12: Citrate => (3S)-Citryl-CoA. Reaction R01322.
Step 13: (3S)-Citryl-CoA => Oxaloacetate + Acetyl-CoA. Reaction R00354.

## Further reactions
- Acetyl-CoA => Malonyl-CoA. ATP + Acetyl-CoA + HCO3- <=> ADP + Orthophosphate + Malonyl-CoA (R00742, EC 6.4.1.2). Catalysed by acetyl-CoA carboxylase, biotin carboxylase subunit: accC (NHM04_06840); acetyl-CoA carboxylase carboxyl transferase subunit alpha: accA (NHM04_03665); acetyl-CoA carboxylase carboxyl transferase subunit beta: accD (NHM04_04060); acetyl-CoA carboxylase biotin carboxyl carrier protein: accB (NHM04_06835).
- Acetoacetyl-CoA => Acetyl-CoA. 2 Acetyl-CoA <=> CoA + Acetoacetyl-CoA (R00238, EC 2.3.1.9). Catalysed by acetyl-CoA C-acetyltransferase: NHM04_08035.
- 10-Formyltetrahydrofolate => 5,10-Methenyltetrahydrofolate. 5,10-Methenyltetrahydrofolate + H2O <=> 10-Formyltetrahydrofolate + H+ (R01655, EC 3.5.4.9). Catalysed by methylenetetrahydrofolate dehydrogenase (NADP+) / methenyltetrahydrofolate cyclohydrolase: folD (NHM04_04210).
- 5,10-Methenyltetrahydrofolate => 5,10-Methylenetetrahydrofolate. 5,10-Methylenetetrahydrofolate + NADP+ <=> 5,10-Methenyltetrahydrofolate + NADPH (R01220, EC 1.5.1.5). Catalysed by methylenetetrahydrofolate dehydrogenase (NADP+) / methenyltetrahydrofolate cyclohydrolase: folD.
- 5,10-Methylenetetrahydrofolate => 5-Methyltetrahydrofolate. 5-Methyltetrahydrofolate + NAD+ <=> 5,10-Methylenetetrahydrofolate + NADH + H+ (R07168, EC 1.5.1.54). Catalysed by methylenetetrahydrofolate reductase (NADH): metF (NHM04_09350).
- Acetate => Acetyl-CoA. ATP + Acetate + CoA <=> AMP + Diphosphate + Acetyl-CoA (R00235, EC 6.2.1.1). Catalysed by acetyl-CoA synthetase: acs (NHM04_14095).
